Folate transport and metabolism - Streptomyces koyangensis
KEGG pathway sky04981
Organism: Streptomyces koyangensis (Prokaryotes > Bacteria > Actinomycetota > Streptomyces)
Genes are placed on KEGG's reference pathway by orthology. The organism may not use every step.
Class: Organismal Systems > Digestive system

Genes:
- D0C37_12485: 5-formyltetrahydrofolate cyclo-ligase [K01934; EC 6.3.3.2]
- D0C37_08340: serine hydroxymethyltransferase [K00600; EC 2.1.2.1]
- D0C37_12710: hypothetical protein [K00600; EC 2.1.2.1]
- D0C37_04790: homocysteine S-methyltransferase [K00547; EC 2.1.1.10]
- metH (D0C37_27845): methionine synthase [K00548; EC 2.1.1.13]
